Lysine degradation - Bombilactobacillus folatiphilus
KEGG pathway bfp00310
Organism: Bombilactobacillus folatiphilus (Prokaryotes > Bacteria > Bacilli > Bombilactobacillus)
Derived from the reference map by orthology, which does not show that the pathway is active here.
Only part of this genome's gene assignments is listed here.
Class: Metabolism > Amino acid metabolism

Reactions:
Acetoacetyl-CoA => Acetyl-CoA. 2 Acetyl-CoA <=> CoA + Acetoacetyl-CoA (R00238, EC 2.3.1.9). Catalysed by acetyl-CoA C-acetyltransferase: MOO45_06020.
Enzyme N6-(dihydrolipoyl)lysine => Enzyme N6-(lipoyl)lysine. Enzyme N6-(dihydrolipoyl)lysine + NAD+ <=> Enzyme N6-(lipoyl)lysine + NADH + H+ (R07618, EC 1.8.1.4). Catalysed by dihydrolipoyl dehydrogenase: lpdA (MOO45_03555).
